Organism: Deinococcus ficus. Proteins placed by automatic annotation (unreviewed entries).

Member: dTDP-4-dehydrorhamnose 3,5-epimerase (EC 5.1.3.13). Genes: DFI_18050 (A0A221T2J5)
  dTDP-4-dehydro-6-deoxy-alpha-D-glucose = dTDP-4-dehydro-beta-L-rhamnose [RHEA:16969]
Other members. Genes: DFI_16765 (A0A221T1S4)

Pathway: dTDP-L-rhamnose biosynthesis (carbohydrate biosynthesis) in Deinococcus ficus.
